Thiamine diphosphate biosynthesis in Streptomyces calvus

Class: Cofactor biosynthesis. Proteins placed by automatic annotation (unreviewed entries).

Sub-pathway: 4-amino-2-methyl-5-diphosphomethylpyrimidine from 5-amino-1-(5-phospho-D-ribosyl)imidazole
Step 2 of 3: hydroxymethylpyrimidine kinase (EC 2.7.1.49); phosphooxymethylpyrimidine kinase (EC 2.7.4.7). Genes: thiD (CD934_09170, A0A514JNE4)
  4-amino-5-hydroxymethyl-2-methylpyrimidine + ATP = 4-amino-2-methyl-5-(phosphooxymethyl)pyrimidine + ADP + H(+) [RHEA:23096]
  4-amino-2-methyl-5-(phosphooxymethyl)pyrimidine + ATP = 4-amino-2-methyl-5-(diphosphooxymethyl)pyrimidine + ADP [RHEA:19893]

Sub-pathway: thiamine phosphate from 4-amino-2-methyl-5-diphosphomethylpyrimidine and 4-methyl-5-(2-phosphoethyl)-thiazole
Step 1 of 1: thiamine phosphate synthase (EC 2.5.1.3). Genes: thiE (CD934_24985, A0A514JVZ2)
  4-methyl-5-(2-phosphooxyethyl)-thiazole + 4-amino-2-methyl-5-(diphosphooxymethyl)pyrimidine + H(+) = thiamine phosphate + diphosphate [RHEA:22328]
  2-(2-carboxy-4-methylthiazol-5-yl)ethyl phosphate + 4-amino-2-methyl-5-(diphosphooxymethyl)pyrimidine + 2 H(+) = thiamine phosphate + CO2 + diphosphate [RHEA:47848]
  2-[(2R,5Z)-2-carboxy-4-methylthiazol-5(2H)-ylidene]ethyl phosphate + 4-amino-2-methyl-5-(diphosphooxymethyl)pyrimidine + 2 H(+) = thiamine phosphate + CO2 + diphosphate [RHEA:47844]

Sub-pathway: thiamine diphosphate from thiamine phosphate
Step 1 of 1: thiamine-phosphate kinase (EC 2.7.4.16). Genes: thiL (CD934_09175, A0A514JNC3)
  thiamine phosphate + ATP = thiamine diphosphate + ADP [RHEA:15913]

Not placed at a step:
Member: glycine oxidase (EC 1.4.3.19). Genes: thiO (CD934_24965, A0A514JVZ0)
  glycine + O2 + H2O = glyoxylate + H2O2 + NH4(+) [RHEA:11532]
Member: phosphomethylpyrimidine synthase (EC 4.1.99.17). Genes: thiC (CD934_14880, A0A514JR96)
  5-amino-1-(5-phospho-beta-D-ribosyl)imidazole + S-adenosyl-L-methionine = 4-amino-2-methyl-5-(phosphooxymethyl)pyrimidine + CO + 5'-deoxyadenosine + formate + L-methionine + 3 H(+) [RHEA:24840]
Member: thiazole synthase (EC 2.8.1.10). Genes: thiG (CD934_24955, A0A514JXK1)
  [ThiS sulfur-carrier protein]-C-terminal-Gly-aminoethanethioate + 2-iminoacetate + 1-deoxy-D-xylulose 5-phosphate = [ThiS sulfur-carrier protein]-C-terminal Gly-Gly + 2-[(2R,5Z)-2-carboxy-4-methylthiazol-5(2H)-ylidene]ethyl phosphate + 2 H2O + H(+) [RHEA:26297]
